Organism: Novosphingobium umbonatum. Proteins placed by automatic annotation (unreviewed entries).

Member: UDP-glucose 4-epimerase (EC 5.1.3.2). Genes: galE (EOE18_03795, A0A3S2YAE1)
  UDP-alpha-D-glucose = UDP-alpha-D-galactose [RHEA:22168]

Pathway: galactose metabolism (carbohydrate metabolism) in Novosphingobium umbonatum.
